# LOC105034873 targets

Organism: Elaeis guineensis
Source: PlantRegMap
Method: promoter scan with the factor's binding motif, no further support

Genes with the motif in their promoter (544):
LOC105050904, LOC105032941, LOC105034214, LOC105038528, LOC105046360, LOC105051485, LOC105052939, LOC105048499, LOC105053471, LOC105057214, LOC105060185, LOC105037303, LOC105044742, LOC105061248, LOC105046687, LOC105032741, TRNAQ-UUG, LOC105056546, LOC105039698, LOC105042712, LOC105043325, LOC105057208, LOC105061266, LOC105059495, LOC105038545,
LOC105049028, LOC105060302, LOC105054658, LOC105046698, LOC105032409, LOC105056914, LOC105053721, TRNAT-UGU, LOC105056401, LOC105045696, LOC105035502, LOC105045772, LOC105049745, LOC105043118, LOC105055827, LOC105037523, LOC105054724, LOC105058305, LOC105041682, LOC105050260, LOC105050442, LOC105053307, LOC105052794, LOC105051058, LOC105052486,
LOC105035214, LOC105035033, LOC105036067, LOC105055499, LOC105033837, LOC105059479, LOC105043585, LOC105035413, LOC105040287, LOC105042017, LOC105060716, LOC105040442, LOC105060629, LOC105057061, LOC105048399, LOC105044949, LOC105049976, LOC105053667, LOC105060700, LOC105061247, LOC105052448, LOC105052508, LOC105053500, LOC105039958, LOC105052178,
LOC105056222, LOC105060637, LOC105061312, LOC105051210, LOC105048792, LOC105041035, LOC105051335, LOC105049674, LOC105036361, LOC105052429, LOC105036313, LOC105044044, LOC105048725, LOC105060479, LOC105054275, LOC105058328, LOC105040794, LOC105036376, LOC105060487, LOC105040515, LOC105057651, LOC105048261, LOC105055208, LOC105041286, LOC105034827,
LOC105058484, LOC105032371, LOC105058488, LOC105050038, LOC105036670, TRNAK-CUU, LOC105033430, LOC105059375, LOC105034639, LOC105053333, LOC105049128, LOC105049169, LOC105040369, LOC105061348, LOC105050335, LOC105032685, LOC105057368, LOC105036863, LOC105059843, LOC105048526, LOC105041508, LOC105043499, LOC105051427, LOC105052015, LOC105038975,
LOC105051683, LOC105037870, LOC105042992, LOC105046337, LOC105046313, LOC105058503, LOC105041159, LOC105044589, LOC105041765, LOC105048766, LOC105032219, LOC105040811, LOC105038880, LOC105046029, LOC105056382, LOC105060877, LOC105035496, LOC105035861, LOC105049881, LOC105038633, LOC105032767, LOC105039005, LOC105038017, LOC105036031, LOC105059413,
LOC105046755, LOC105046081, LOC105047386, LOC105050228, LOC105061180, LOC105047237, LOC105053646, LOC105055615, LOC105047964, LOC105036733, LOC105060089, LOC105045462, LOC105037221, LOC105044307, LOC105049495, LOC105046285, LOC105036628, LOC105050143, LOC105045515, LOC105044923, LOC105054741, LOC105032766, LOC105055386, LOC105045863, LOC105052208,
LOC105058028, LOC105045690, LOC105055640, LOC105036259, LOC105044405, LOC105052594, LOC105055467, LOC105043679, LOC105054020, LOC105034653, LOC105038226, LOC105034604, LOC105041515, LOC105057189, LOC105039070, LOC105032248, LOC105043867, LOC105047881, LOC105046540, LOC105045889, LOC105043734, LOC105043857, LOC105036402, LOC105053712, LOC105034489,
LOC105040002, LOC105038767, LOC105039059, LOC105034407, TRNAA-UGC, LOC105044685, LOC105047240, LOC105059679, LOC105049381, LOC105042493, LOC105055554, LOC105048221, LOC105041665, LOC105044458, LOC105053850, LOC105051682, LOC105052592, LOC105058601, LOC105054505, LOC105057057, LOC105052861, LOC105033861, LOC105049952, LOC105038316, LOC105044550,
LOC105052761, LOC105038539, LOC105042006, LOC105059423, LOC105033516, LOC105041894, LOC105046446, LOC105033136, LOC105049379, LOC105045989, LOC105048856, LOC105057218, LOC105046627, LOC105056781, LOC105053324, LOC105048180, LOC105052106, LOC105032467, LOC105044969, LOC105058278, LOC105054161, LOC105038217, LOC105033021, LOC105048400, LOC105048446,
LOC105053403, LOC105033347, LOC105055426, LOC105056327, LOC105057537, LOC105032929, LOC105053389, LOC105055216, LOC105049596, LOC105058774, LOC105061249, LOC105034675, LOC105053456, LOC105032343, LOC105054043, LOC105042061, LOC105037517, LOC105058159, LOC105044012, LOC105048765, LOC105042125, LOC105032849, LOC105034311, LOC105041882, LOC105043839,
LOC105043169, LOC105037306, LOC105047643, LOC105057655, LOC105049410, LOC105045685, LOC105036710, LOC105053252, LOC105053561, LOC105042032, LOC105040580, LOC105033982, LOC105045049, LOC105057406, LOC105040806, LOC105046587, LOC105036300, LOC105054117, LOC105038382, LOC105044649, LOC105059486, LOC105040582, LOC105046363, LOC105051200, LOC105041950,
LOC105038329, LOC105043597, LOC105040948, LOC105041260, LOC105051536, LOC105039951, LOC105060549, LOC105040455, LOC105049249, LOC105045873, LOC105049906, LOC105034470, LOC105050014, LOC105060018, LOC105039261, LOC105047307, LOC105056441, LOC105037682, LOC105045377, LOC105041935, LOC105052860, LOC105056378, LOC105034683, LOC105040710, LOC105049452,
LOC105040637, LOC105051365, LOC105059325, LOC105033121, LOC105048678, LOC105042195, LOC105034633, LOC105057080, LOC105049319, LOC105036282, LOC105048477, LOC105059015, LOC105048300, LOC105061287, LOC105046725, LOC105054742, LOC105058606, LOC105034608, LOC105039896, LOC105032616, LOC105058568, LOC105036311, LOC105059192, LOC105055434, LOC105047345,
LOC105056954, LOC105059314, LOC105038549, LOC105038956, LOC105057731, LOC105050005, LOC105048882, LOC105052591, LOC105047114, LOC105049590, LOC105032482, LOC105040301, LOC105037803, LOC105037352, LOC105043103, TRNAG-CCC, LOC105050120, LOC105038201, LOC105051385, LOC105046351, LOC105052245, LOC105045901, LOC105041057, LOC105037977, LOC105056005,
LOC105059102, LOC105046379, LOC105049330, LOC105054609, LOC105041018, LOC105057487, LOC105057903, LOC105038885, LOC105034394, LOC105058055, LOC105049216, LOC105041438, LOC105045611, LOC105049372, LOC105052058, LOC105049637, LOC105060313, LOC105045812, LOC105037129, TRNAL-CAA, LOC105041353, LOC105058498, LOC105034660, LOC105034461, LOC105060030,
LOC105033715, LOC105055668, LOC105059270, LOC105044059, LOC105059358, LOC105055731, LOC105047494, LOC105059229, LOC105044427, LOC105048804, LOC105049585, LOC105039336, LOC105037218, LOC105037941, LOC105055740, LOC105032711, LOC105045788, LOC105045036, LOC105057567, LOC105043084, LOC105057281, LOC105044212, LOC105040562, LOC105059345, LOC105040114,
LOC105039124, LOC105057229, LOC105056046, LOC105045288, LOC105033653, LOC105033518, LOC105042287, LOC105051653, LOC105049204, LOC105053508, LOC105048479, LOC105055934, TRNAR-UCU, LOC105057697, LOC105060144, LOC105050784, LOC105052987, LOC105044228, LOC105052064, LOC105039352, LOC105039160, LOC105041583, LOC105057338, LOC105054922, LOC105056245,
LOC105056796, LOC105061053, LOC105033976, LOC105048278, LOC105055605, LOC105033581, LOC105043403, LOC105052332, LOC105037203, LOC105044287, LOC105060297, LOC105049555, LOC105032811, LOC105051319, LOC105060301, LOC105039076, LOC105034097, LOC105040176, LOC105055104, LOC105040853, LOC105052637, LOC105049793, LOC105041603, LOC105053125, LOC105044286,
LOC105038974, LOC105039904, LOC105033227, LOC105034334, LOC105041325, LOC105038473, LOC105038512, LOC105057874, LOC105052568, LOC105047020, LOC105045896, LOC105055135, LOC105054122, LOC105043463, LOC105057344, LOC105061283, LOC105046916, LOC105050860, LOC105060015, LOC105048381, LOC105048090, LOC105038778, LOC105049643, LOC105056959, LOC105058404,
LOC105036047, LOC105055443, LOC105051314, LOC105054854, LOC105055259, LOC105056693, LOC105033567, LOC105060440, LOC105044409, LOC105059576, LOC105047899, LOC105053192, LOC105050954, LOC105050497, LOC105052683, LOC105058382, LOC105047673, LOC105050588, LOC105056481, LOC105035532, LOC105039477, LOC105058160, LOC105050743, LOC105060319, LOC105043848,
LOC105057320, LOC105040616, LOC105047903, LOC105055575, LOC105042852, LOC105061486, LOC105039184, LOC105036560, LOC105052105, LOC105041878, LOC105034685, LOC105056828, LOC105048687, LOC105045463, LOC105048385, LOC105047236, LOC105046576, LOC105043426, LOC105056637

Product: heat stress transcription factor A-1
